Organism: Maudiozyma barnettii. Proteins placed by automatic annotation (unreviewed entries).

Sub-pathway: AMP from adenosine
Step 1 of 1: adenosine kinase (EC 2.7.1.20). Genes: KABA2_07S00594 (A0A8H2ZIK7)
  adenosine + ATP = AMP + ADP + H(+) [RHEA:20824]

Pathway: AMP biosynthesis via salvage pathway (purine metabolism) in Maudiozyma barnettii.
